A KEGG organism pathway
Organism: Macaca nemestrina (pig-tailed macaque) (Eukaryotes > Animals > Mammals > Primates)
Genes are placed on KEGG's reference pathway by orthology. The organism may not use every step.

## Interactions and regulation (reference wiring, genes placed by orthology)
  LAMA2/LAMA1 binds DAG1.
  DAG1 binds DAG1.
  DAG1 binds DMD.
  DMD binds ACTG1/ACTB/105474784 [ACTB_G1].
  ITGB1 group (ITGB1, ITGB3, ITGB4, ITGB5, ITGB6, ITGB7, ITGB8) binds ACTG1/ACTB/105474784 [ACTB_G1].
  SSPN binds the complex of SGCD + SGCG/SGCZ + SGCB + SGCA/SGCE.
  DTNA binds the complex of SNTA1/SNTB1/SNTB2 + NOS1 + DMD.
  CAV3 binds NOS1.
  TNNC1 binds TNNI3 and TNNT2.
  TNNT2 binds TNNI3 and TPM1 group (TPM1, TPM2, TPM3, TPM4).
  TNNI3 binds ACTC1.
  ACTC1 binds TPM1 group and MYH7/105499597 [MYH6_7].
  MYH7/105499597 [MYH6_7] binds MYL3 and MYL2.
  MYBPC3 binds MYH7/105499597 [MYH6_7].

## Genes
  105483045: angiotensin-converting enzyme isoform X1 [K01283; EC 3.4.15.1]
  105483150: LOW QUALITY PROTEIN: angiotensin-converting enzyme-like protein Ace3 [K01283; EC 3.4.15.1]
  TNF (105497642): tumor necrosis factor isoform X2 [K03156]
  CACNA1C (105484109): voltage-dependent L-type calcium channel subunit alpha-1C isoform X2 [K04850]
  CACNA1D (105480573): voltage-dependent L-type calcium channel subunit alpha-1D isoform X1 [K04851]
  CACNA1F (105493928): voltage-dependent L-type calcium channel subunit alpha-1F isoform X2 [K04853]
  CACNA1S (105484707): voltage-dependent L-type calcium channel subunit alpha-1S [K04857]
  CACNA2D1 (105475402): voltage-dependent calcium channel subunit alpha-2/delta-1 isoform X1 [K04858]
  CACNA2D2 (105480493): voltage-dependent calcium channel subunit alpha-2/delta-2 isoform X1 [K04859]
  CACNA2D3 (105480634): LOW QUALITY PROTEIN: voltage-dependent calcium channel subunit alpha-2/delta-3 [K04860]
  CACNA2D4 (105484118): voltage-dependent calcium channel subunit alpha-2/delta-4 [K04861]
  CACNB1 (105472260): voltage-dependent L-type calcium channel subunit beta-1 isoform X1 [K04862]
  CACNB2 (105488234): voltage-dependent L-type calcium channel subunit beta-2 isoform X1 [K04863]
  CACNB3 (105492898): voltage-dependent L-type calcium channel subunit beta-3 isoform X1 [K04864]
  CACNB4 (105492663): voltage-dependent L-type calcium channel subunit beta-4 isoform X1 [K04865]
  CACNG1 (105469032): voltage-dependent calcium channel gamma-1 subunit [K04866]
  CACNG2 (105464512): voltage-dependent calcium channel gamma-2 subunit isoform X1 [K04867]
  CACNG3 (105485030): voltage-dependent calcium channel gamma-3 subunit [K04868]
  CACNG4 (105469370): voltage-dependent calcium channel gamma-4 subunit [K04869]
  CACNG5 (105469030): voltage-dependent calcium channel gamma-5 subunit isoform X1 [K04870]
  CACNG6 (105497020): voltage-dependent calcium channel gamma-6 subunit [K04871]
  CACNG7 (105497325): voltage-dependent calcium channel gamma-7 subunit [K04872]
  CACNG8 (105497324): LOW QUALITY PROTEIN: voltage-dependent calcium channel gamma-8 subunit [K04873]
  RYR2 (105474624): ryanodine receptor 2 [K04962]
  IL6 (105475680): interleukin-6 isoform X1 [K05405]
  IGF1 (105493817): insulin-like growth factor I isoform X3 [K05459]
  LAMA2 (105465590): laminin subunit alpha-2 isoform X1 [K05637]
  LAMA1 (105478856): laminin subunit alpha-1 isoform X2 [K05637]
  ACTG1 (105469296): actin, cytoplasmic 2 [K05692]
  105474784: LOW QUALITY PROTEIN: actin-like [K05692]
  ACTB (105497365): actin, cytoplasmic 1 [K05692]
  ITGB1 (105479922): integrin beta-1 isoform X1 [K05719]
  SLC8A1 (105464900): sodium/calcium exchanger 1 isoform X1 [K05849]
  SLC8A3 (105472909): sodium/calcium exchanger 3 isoform X1 [K05849]
  SLC8A2 (105478608): sodium/calcium exchanger 2 isoform X2 [K05849]
  ATP2A3 (105472072): sarcoplasmic/endoplasmic reticulum calcium ATPase 3 isoform X1 [K05853; EC 7.2.2.10]
  ATP2A1 (105482864): LOW QUALITY PROTEIN: sarcoplasmic/endoplasmic reticulum calcium ATPase 1 [K05853; EC 7.2.2.10]
  ATP2A2 (105493427): sarcoplasmic/endoplasmic reticulum calcium ATPase 2 isoform X1 [K05853; EC 7.2.2.10]
  TNNC1 (105480547): troponin C, slow skeletal and cardiac muscles [K05865]
  DAG1 (105480444): dystroglycan 1 [K06265]
  ITGA2B (105469039): integrin alpha-IIb [K06476]
  ITGA1 (105499359): integrin alpha-1 [K06480]
  ITGA2 (105499361): integrin alpha-2 [K06481]
  ITGA3 (105472360): integrin alpha-3 isoform X1 [K06482]
  ITGA4 (105499538): integrin alpha-4 [K06483]
  ITGA5 (105474221): integrin alpha-5 [K06484]
  ITGA6 (105483230): integrin alpha-6 isoform X1 [K06485]
  ITGAV (105468297): LOW QUALITY PROTEIN: integrin alpha-V [K06487]
  ITGB3 (105483061): integrin beta-3 [K06493]
  ITGB4 (105469171): integrin beta-4 isoform X1 [K06525]
  ITGA7 (105474183): integrin alpha-7 isoform X1 [K06583]
  ITGA8 (105488206): integrin alpha-8 [K06584]
  ITGA9 (105480186): integrin alpha-9 [K06585]
  ITGA10 (105479040): integrin alpha-10 isoform X1 [K06586]
  ITGA11 (105487976): integrin alpha-11 isoform X1 [K06587]
  ITGB5 (105470255): integrin beta-5 [K06588]
  ITGB6 (105493177): integrin beta-6 isoform X1 [K06589]
  ITGB7 (105474288): integrin beta-7 [K06590]
  ITGB8 (105475918): LOW QUALITY PROTEIN: integrin beta-8 [K06591]
  PRKAA1 (105487437): 5'-AMP-activated protein kinase catalytic subunit alpha-1 isoform X1 [K07198; EC 2.7.11.31]
  PRKAA2 (105495129): 5'-AMP-activated protein kinase catalytic subunit alpha-2 [K07198; EC 2.7.11.31]
  PRKAB2 (105479021): 5'-AMP-activated protein kinase subunit beta-2 [K07199]
  PRKAB1 (105494900): 5'-AMP-activated protein kinase subunit beta-1 isoform X1 [K07199]
  PRKAG2 (105474924): 5'-AMP-activated protein kinase subunit gamma-2 isoform X1 [K07200]
  PRKAG3 (105481231): 5'-AMP-activated protein kinase subunit gamma-3 isoform X1 [K07200]
  PRKAG1 (105492889): 5'-AMP-activated protein kinase subunit gamma-1 isoform X1 [K07200]
  DES (105481267): desmin [K07610]
  TPM3 (105497962): tropomyosin alpha-3 chain isoform X1 [K09290]
  AGT (105499156): angiotensinogen [K09821]
  MYL2 (105493412): myosin regulatory light chain 2, ventricular/cardiac muscle isoform [K10351]
  DMD (105490348): dystrophin isoform X2 [K10366]
  TPM1 (105488994): tropomyosin alpha-1 chain isoform X1 [K10373]
  TPM2 (105485734): tropomyosin beta chain isoform X3 [K10374]
  TPM4 (105493839): tropomyosin alpha-4 chain isoform X1 [K10375]
  TNNI3 (105496973): troponin I, cardiac muscle [K12044]
  TNNT2 (105484711): troponin T, cardiac muscle isoform X1 [K12045]
  ACTC1 (105492919): actin, alpha cardiac muscle 1 [K12314]
  SGCD (105482381): delta-sarcoglycan [K12563]
  SGCG (105490258): gamma-sarcoglycan [K12564]
  SGCA (105472369): alpha-sarcoglycan [K12565]
  SGCB (105499578): beta-sarcoglycan [K12566]
  TTN (105468968): titin [K12567; EC 2.7.11.1]
  MYBPC3 (105471685): myosin-binding protein C, cardiac-type [K12568]
  EMD (105467949): emerin [K12569]
  LMNA (105498034): lamin [K12641]
  MYL3 (105480374): myosin light chain 3 [K12749]
  CAV3 (105477644): caveolin-3 [K12959]
  NOS1 (105495113): nitric oxide synthase, brain isoform X1 [K13240; EC 1.14.13.39]
  TGFB1 (105495300): transforming growth factor beta-1 [K13375]
  TGFB2 (105493507): transforming growth factor beta-2 isoform X1 [K13376]
  TGFB3 (105495762): transforming growth factor beta-3 [K13377]
  EDN1 (105482433): endothelin-1 [K16366]
  MYH7 (105499596): myosin-7 [K17751]
  105499597: myosin-6 [K17751]
  SSPN (105492151): sarcospan [K22194]
  SNTA1 (105496215): alpha-syntrophin [K24063]
  SNTB1 (105468517): beta-syntrophin [K24064]
  SNTB2 (105491365): beta-syntrophin [K24064]
  DTNA (105498620): dystrobrevin alpha [K26998]
  SGCE (105475528): epsilon-sarcoglycan [K27061]
  SGCZ (105491117): zeta-sarcoglycan [K27062]

Name of this pathway: Hypertrophic cardiomyopathy - Macaca nemestrina (pig-tailed macaque)
KEGG pathway mni05410
Class: Human Diseases > Cardiovascular disease
